One subsystem of 472705.4 (emmamglass/ProbioticsAndWomensHealth), a genome-scale metabolic model of Pantoea conspicua: 3 reactions and 5 genes.
The model file names no subsystems; reactions are grouped by the subsystem or pathway that their identifiers have in BiGG, VMH, KEGG or MetaCyc, so a group may be only a fragment of its pathway.
Identifiers like noa:BKM31_32915 are KEGG genes, often of other species, which seem to stand in for this genome's matching genes.

- beta-D-Glucosyl-2-coumarinate + H2O ⇌ beta-D-Glucose + 2-Coumarinate in the cytosol. Beta-D-Glucosyl-2-Coumarinate Glucohydrolase (EC 3.2.1.21), encoded by noa:BKM31_32915 or now:GBF35_11770 or mfol:DXT68_14260 or pagc:BEE12_12900.
- 4-Coumarate + H+ → 4-Vinylphenol + CO2 in the cytosol. phenylacrylic acid decarboxylase (EC 4.1.1.-), encoded by pey:EE896_06095.
- Caffeate + H+ → 3,4-Dihydroxystyrene + CO2 in the cytosol. rxn02415 (EC 4.1.1.-), encoded by pey:EE896_06095.

Genes: noa:BKM31_32915, now:GBF35_11770, mfol:DXT68_14260, pagc:BEE12_12900, pey:EE896_06095

Subsystem: Phenylpropanoid biosynthesis